Pathway: Tryptophan metabolism - Thermothielavioides terrestris
KEGG pathway ttt00380
Organism: Thermothielavioides terrestris (Eukaryotes > Fungi > Ascomycetes > Sordariomycetes)
Derived from the reference map by orthology, which does not show that the pathway is active here.
Class: Metabolism > Amino acid metabolism

[Tryptophan metabolism, tryptophan => kynurenine => 2-aminomuconate (module M00038, partly present)]
Step 1: L-Tryptophan => L-Formylkynurenine. L-Tryptophan + Oxygen <=> L-Formylkynurenine (R00678, EC 1.13.11.52). Catalysed by indoleamine 2,3-dioxygenase: THITE_2106420, THITE_2110987, THITE_2120385.
Step 2: L-Formylkynurenine => L-Kynurenine. Reaction R01959. No gene is listed for this step.
Step 3: L-Kynurenine => 3-Hydroxy-L-kynurenine. L-Kynurenine + Oxygen + NADPH + H+ <=> 3-Hydroxy-L-kynurenine + NADP+ + H2O (R01960, EC 1.14.13.9). Catalysed by kynurenine 3-monooxygenase: THITE_2117536.
Step 4: 3-Hydroxy-L-kynurenine => 3-Hydroxyanthranilate. 3-Hydroxy-L-kynurenine + H2O <=> 3-Hydroxyanthranilate + L-Alanine (R02668, EC 3.7.1.3). Catalysed by kynureninase: THITE_2119187.
Step 5: 3-Hydroxyanthranilate => 2-Amino-3-carboxymuconate semialdehyde. 3-Hydroxyanthranilate + Oxygen <=> 2-Amino-3-carboxymuconate semialdehyde (R02665, EC 1.13.11.6). Catalysed by 3-hydroxyanthranilate 3,4-dioxygenase: THITE_2121012.
Step 6: 2-Amino-3-carboxymuconate semialdehyde => 2-Aminomuconate semialdehyde. 2-Amino-3-carboxymuconate semialdehyde <=> 2-Aminomuconate semialdehyde + CO2 (R04323, EC 4.1.1.45). Catalysed by aminocarboxymuconate-semialdehyde decarboxylase: THITE_122630.
Step 7: 2-Aminomuconate semialdehyde => 2-Aminomuconate. 2-Aminomuconate semialdehyde + NAD+ + H2O <=> 2-Aminomuconate + H+ + NADH (R03889, EC 1.2.1.32). Catalysed by aminomuconate-semialdehyde dehydrogenase: THITE_72705.

[Further reactions]
* 5-Hydroxy-L-tryptophan => Serotonin. 5-Hydroxy-L-tryptophan <=> Serotonin + CO2 (R02701, EC 4.1.1.28). Catalysed by aromatic-L-amino-acid/L-tryptophan decarboxylase: THITE_2115545.
* L-Tryptophan => Tryptamine. L-Tryptophan <=> Tryptamine + CO2 (R00685, EC 4.1.1.105, 4.1.1.28). Catalysed by aromatic-L-amino-acid/L-tryptophan decarboxylase: THITE_2115545.
* 3-Hydroxyanthranilate => Cinnavalininate. 2 3-Hydroxyanthranilate + 4 Oxygen <=> Cinnavalininate + 2 Superoxide + 2 Hydrogen peroxide + 2 H+ (R02670, EC 1.11.1.21, 1.11.1.6). Catalysed by catalase: cat1 (THITE_42931); catalase-peroxidase: THITE_2088638, THITE_2120501.
* Indole-3-acetaldehyde => Indole-3-acetate. Indole-3-acetaldehyde + NAD+ + H2O <=> Indole-3-acetate + NADH + H+ (R02678, EC 1.2.1.3). Catalysed by aldehyde dehydrogenase (NAD+): THITE_2109382, THITE_2119481, THITE_2123173.
* (Indol-3-yl)acetamide => Indole-3-acetate. (Indol-3-yl)acetamide + H2O <=> Indole-3-acetate + Ammonia (R03096, EC 3.5.1.4). Catalysed by amidase: THITE_2055435, THITE_2086261, THITE_2148421.
* 3-Indoleacetonitrile => Indole-3-acetate. 3-Indoleacetonitrile + 2 H2O <=> Indole-3-acetate + Ammonia (R03093, EC 3.5.5.1). Catalysed by nitrilase: THITE_2124640.
* L-Formylkynurenine => Formylanthranilate. L-Formylkynurenine + H2O <=> Formylanthranilate + L-Alanine (R03936, EC 3.7.1.3). Catalysed by kynureninase: THITE_2119187.
* L-Kynurenine => Anthranilate. L-Kynurenine + H2O <=> Anthranilate + L-Alanine (R00987, EC 3.7.1.3). Catalysed by kynureninase: THITE_2119187.
* L-Kynurenine => 4-(2-Aminophenyl)-2,4-dioxobutanoate. L-Kynurenine + 2-Oxoglutarate <=> 4-(2-Aminophenyl)-2,4-dioxobutanoate + L-Glutamate (R01956, EC 2.6.1.7). Catalysed by kynurenine aminotransferase: THITE_2156589.
* 3-Hydroxy-L-kynurenine => 4-(2-Amino-3-hydroxyphenyl)-2,4-dioxobutanoate. 3-Hydroxy-L-kynurenine + 2-Oxoglutarate <=> 4-(2-Amino-3-hydroxyphenyl)-2,4-dioxobutanoate + L-Glutamate (R04171, EC 2.6.1.7). Catalysed by kynurenine aminotransferase: THITE_2156589.
* 2-Oxoadipate => Glutaryl-CoA. 2-Oxoadipate + CoA + NAD+ <=> Glutaryl-CoA + CO2 + NADH + H+ (R01933, EC 1.2.1.-). Catalysed by dihydrolipoyl dehydrogenase: THITE_2116698; 2-oxoglutarate dehydrogenase E2 component (dihydrolipoamide succinyltransferase): THITE_128217.
* Glutaryl-CoA => Crotonoyl-CoA. Glutaryl-CoA + Electron-transferring flavoprotein <=> Crotonoyl-CoA + Reduced electron-transferring flavoprotein + CO2 (R02488, EC 1.3.8.6). Catalysed by glutaryl-CoA dehydrogenase: THITE_2067133.
* Crotonoyl-CoA => (S)-3-Hydroxybutanoyl-CoA. (S)-3-Hydroxybutanoyl-CoA <=> Crotonoyl-CoA + H2O (R03026, EC 4.2.1.17). Catalysed by enoyl-CoA hydratase: THITE_2119946.
* Acetoacetyl-CoA => Acetyl-CoA. 2 Acetyl-CoA <=> CoA + Acetoacetyl-CoA (R00238, EC 2.3.1.9). Catalysed by acetyl-CoA C-acetyltransferase: THITE_2115011, THITE_2156279.
* 5-Hydroxy-L-tryptophan => 5-Hydroxy-N-formylkynurenine. 5-Hydroxy-L-tryptophan + Oxygen <=> 5-Hydroxy-N-formylkynurenine (R02702, EC 1.13.11.52). Catalysed by indoleamine 2,3-dioxygenase: THITE_2106420, THITE_2110987, THITE_2120385.
* 5-Hydroxykynurenine => 5-Hydroxykynurenamine. 5-Hydroxykynurenamine + CO2 <=> 5-Hydroxykynurenine (R04909, EC 4.1.1.28). Catalysed by aromatic-L-amino-acid/L-tryptophan decarboxylase: THITE_2115545.
* 5-Hydroxyindoleacetaldehyde => 5-Hydroxyindoleacetate. 5-Hydroxyindoleacetaldehyde + NAD+ + H2O <=> 5-Hydroxyindoleacetate + H+ + NADH (R04903, EC 1.2.1.3). Catalysed by aldehyde dehydrogenase (NAD+): THITE_2109382, THITE_2119481, THITE_2123173.
* Serotonin => Formyl-5-hydroxykynurenamine. Serotonin + Oxygen <=> Formyl-5-hydroxykynurenamine (R02909, EC 1.13.11.52). Catalysed by indoleamine 2,3-dioxygenase: THITE_2106420, THITE_2110987, THITE_2120385.
* Melatonin => Formyl-N-acetyl-5-methoxykynurenamine. Melatonin + Oxygen <=> Formyl-N-acetyl-5-methoxykynurenamine (R03628, EC 1.13.11.52). Catalysed by indoleamine 2,3-dioxygenase: THITE_2106420, THITE_2110987, THITE_2120385.
* Melatonin => 6-Hydroxymelatonin. Melatonin + [Reduced NADPH---hemoprotein reductase] + Oxygen <=> 6-Hydroxymelatonin + [Oxidized NADPH---hemoprotein reductase] + H2O (R03629, EC 1.14.14.1). Catalysed by cytochrome P450 / NADPH-cytochrome P450 reductase: THITE_2144773.

[Other genes on the map]
* THITE_2121569: hypothetical protein [K00838; EC 2.6.1.57, 2.6.1.39, 2.6.1.27, 2.6.1.5]
